GlycolysisGluconeogenesis in Saccharomyces cerevisiae S288C
Subsystem of iAZ900 (YeastsModels), a genome-scale metabolic model of Saccharomyces cerevisiae S288C. It holds 22 reactions and 29 genes.

1. enolase (ENO), EC 4.2.1.11
   D Glycerate 2 phosphate <-> H2O + Phosphoenolpyruvate  (cytosol)
   Genes: ERR2 or ENO1 or ENO2 or ERR1 or ERR3

2. pyruvate kinase (PYK), EC 2.7.1.40
   ADP + H + Phosphoenolpyruvate -> ATP + Pyruvate  (cytosol)
   Genes: CDC19 or PYK2

3. D Fructose 1 phosphate D glyceraldehyde 3 phosphate lyase (FBA2), EC 4.1.2.13
   D Fructose 1 phosphate <-> Dihydroxyacetone phosphate + D Glyceraldehyde  (cytosol)
   Genes: FBA1

4. fructose bisphosphate aldolase (FBA), EC 4.1.2.13
   D Fructose 1 6 bisphosphate <-> Dihydroxyacetone phosphate + Glyceraldehyde 3 phosphate  (cytosol)
   Genes: FBA1

5. Sedoheptulose 1 7 bisphosphate D glyceraldehyde 3 phosphate lyase (FBA3), EC 4.1.2.13
   Sedoheptulose 1 7 bisphosphate <-> Dihydroxyacetone phosphate + D Erythrose 4 phosphate  (cytosol)
   Genes: FBA1

6. triose phosphate isomerase (TPI), EC 5.3.1.1
   Dihydroxyacetone phosphate <-> Glyceraldehyde 3 phosphate  (cytosol)
   Genes: TPI1

7. glyceraldehyde 3 phosphate dehydrogenase (GAPD), EC 1.2.1.12
   Glyceraldehyde 3 phosphate + NAD+ + Phosphate <-> 3 Phospho D glyceroyl phosphate + H + Nicotinamide adenine dinucleotide reduced  (cytosol)
   Genes: TDH1 or TDH2 or TDH3

8. Diphosphoglyceromutase (DPGM), EC 5.4.2.4
   3 Phospho D glyceroyl phosphate <-> 2 3 Disphospho D glycerate + H  (cytosol)
   Genes: GPM1

9. phosphoglycerate kinase (PGK), EC 2.7.2.3
   3 Phospho D glycerate + ATP <-> 3 Phospho D glyceroyl phosphate + ADP  (cytosol)
   Genes: PGK1

10. Glucokinase (GLUK), EC 2.7.1.2
   ATP + D Glucose -> ADP + beta D glucose 6 phosphate + H  (cytosol)
   Genes: GLK1

11. Glucose 6 phosphate isomerase (G6PI), EC 5.3.1.9
   D Glucose 6 phosphate <-> beta D glucose 6 phosphate  (cytosol)
   Genes: PGI1

12. Glucose 6 phosphate isomerase (G6PI3), EC 5.3.1.9
   beta D glucose 6 phosphate <-> D Fructose 6 phosphate  (cytosol)
   Genes: PGI1

13. phosphofructokinase (PFK), EC 2.7.1.11
   ATP + D Fructose 6 phosphate -> ADP + D Fructose 1 6 bisphosphate + H  (cytosol)
   Genes: PFK1 and PFK2

14. glucose 6 phosphate isomerase (PGI), EC 5.3.1.9
   D Glucose 6 phosphate <-> D Fructose 6 phosphate  (cytosol)
   Genes: PGI1

15. hexokinase D glucoseATP (HEX1), EC 2.7.1.1
   ATP + D Glucose -> ADP + D Glucose 6 phosphate + H  (cytosol)
   Genes: HXK1 or HXK2 or GLK1

16. hexokinase D mannoseATP (HEX4), EC 2.7.1.7
   ATP + D Mannose -> ADP + H + D Mannose 6 phosphate  (cytosol)
   Genes: HXK1 or HXK2

17. hexokinase D fructoseATP (HEX7), EC 2.7.1.1
   ATP + D Fructose -> ADP + D Fructose 6 phosphate + H  (cytosol)
   Genes: HXK1 or HXK2

18. pyruvate dehydrogenase dihydrolipoamide dehydrogenase (PDHcm), EC 1.8.1.4
   Dihydrolipoamide + NAD+ -> H + Lipoamide + Nicotinamide adenine dinucleotide reduced  (mitochondria)
   Genes: KGD1 and KGD2 and LPD1

19. pyruvate dehydrogenase (PDHm), EC 1.2.4.1
   CoA + NAD+ + Pyruvate -> Acetyl CoA + CO2 + Nicotinamide adenine dinucleotide reduced  (mitochondria)
   Genes: (PDB1 and PDA1) and LAT1 and LPD1 and PDX1

20. Phosphofructokinase (PFK_2), EC 2.7.1.11
   ATP + D Tagatose 6 phosphate -> ADP + H + D Tagatose 1 6 biphosphate  (cytosol)
   Genes: PFK1 and PFK2

21. phosphofructokinase s7p (PFK_3), EC 2.7.1.11
   ATP + Sedoheptulose 7 phosphate -> ADP + H + Sedoheptulose 1 7 bisphosphate  (cytosol)
   Genes: PFK1 and PFK2

22. phosphoglycerate mutase (PGM), EC 5.4.2.1
   D Glycerate 2 phosphate <-> 3 Phospho D glycerate  (cytosol)
   Genes: GPM1 or GPM2 or GPM3